Pyruvate metabolism in Nioella nitratireducens SSW136
Subsystem of EMBL GEMs Nioella nitratireducens SSW136, a genome-scale metabolic model of Nioella nitratireducens SSW136. It holds 10 reactions and 12 genes.
The model file names no subsystems; reactions are grouped by the subsystem or pathway that their identifiers have in BiGG, VMH, KEGG or MetaCyc, so a group may be only a fragment of its pathway.

reaction | equation | compartment | EC | gene rule | PMID
ACKr: Acetate kinase | Acetate + ATP <-> Acetyl phosphate + ADP | cytosol | 2.7.2.15 | WP_071675258.1 | -
PTAr: Phosphotransacetylase | Acetyl-CoA + Phosphate <-> Acetyl phosphate + CoA | cytosol | 2.3.1.8 | WP_071675227.1 | -
ACS: Acetyl-CoA synthetase | Acetate + ATP + CoA -> Acetyl-CoA + AMP + Diphosphate | cytosol | 6.2.1.1 | WP_071673946.1 or WP_071674089.1 or (WP_071674089.1 and WP_071675194.1) | -
ALR3: Aldose reductase (acetol) | Acetol + H+ + NADPH -> (S)-Propane-1,2-diol + NADP+ | cytosol | - | - | -
LALDO: D-Lactaldehyde NAD+ oxidoreductase (glutathione-formylating) | Reduced glutathione + D-Lactaldehyde + NAD+ <-> H+ + (R)-S-Lactoylglutathione + NADH | cytosol | - | WP_071674236.1 | -
OAADC: Oxaloacetate decarboxylase | H+ + Oxaloacetate -> CO2 + Pyruvate | cytosol | 4.1.1.3 | WP_071675357.1 | -
PFOR: Pyruvate flavodoxin oxidoreductase | CoA + H+ + Pyruvate + Flavodoxin (oxidized) - obsolete -> Acetyl-CoA + CO2 + Flavodoxin (reduced) - obsolete | cytosol | 1.2.7.-, 1.2.7.1 | WP_071672524.1 and WP_071673871.1 | -
PYRDC: Pyruvate decarboxylase | H+ + Pyruvate -> Acetaldehyde + CO2 | cytosol | 4.1.1.1 | WP_071672517.1 | -
ALCD2ir: Alcohol dehydrogenase  reverse rxn  acetaldehyde   ethanol | Acetaldehyde + H+ + NADH -> Ethanol + NAD+ | cytosol | 1.1.1.71 | WP_071673130.1 or WP_071673949.1 | -
ALCD2x: Alcohol dehydrogenase (ethanol) | Ethanol + NAD+ <-> Acetaldehyde + H+ + NADH | cytosol | 1.1.1.71 | WP_071673130.1 or WP_071673949.1 or WP_071674236.1 | -

Genes: WP_071675258.1, WP_071673946.1, WP_071674089.1, WP_071675194.1, WP_071673130.1, WP_071673949.1, WP_071674236.1, WP_071675357.1, WP_071672524.1, WP_071673871.1, WP_071675227.1, WP_071672517.1